# LOC103838461 targets

Organism: Brassica rapa
Source: PlantRegMap
Method: promoter motif matches that lie in conserved elements or pass the FunTFBS conservation filter

Targets with a functional binding site (FunTFBS) (11):
LOC103829006, LOC103837746, LOC103838857, LOC103838927, LOC103846516, LOC103846517, LOC103852280, LOC103858508, LOC103858509, LOC103859667, LOC103859762

Targets with a motif in a conserved element (100):
LOC103827504, LOC103828388, LOC103828906, LOC103829041, LOC103829075, LOC103829132, LOC103829376, LOC103829516, LOC103829984, LOC103830048, LOC103831872, LOC103832375, LOC103833059, LOC103833085, LOC103833175, LOC103833530, LOC103833565, LOC103833617, LOC103833913, LOC103834376, LOC103834993, LOC103836773, LOC103838139, LOC103838140, LOC103839011,
LOC103839049, LOC103839509, LOC103840052, LOC103840151, LOC103840578, LOC103841064, LOC103841538, LOC103841716, LOC103843138, LOC103843274, LOC103843275, LOC103843547, LOC103844089, LOC103844757, LOC103844790, LOC103845336, LOC103846000, LOC103847362, LOC103847507, LOC103847642, LOC103848166, LOC103848622, LOC103848871, LOC103849002, LOC103849003,
LOC103849674, LOC103850981, LOC103851704, LOC103852070, LOC103852173, LOC103852605, LOC103854174, LOC103855231, LOC103855718, LOC103857262, LOC103857611, LOC103857735, LOC103858025, LOC103859390, LOC103859727, LOC103859905, LOC103860128, LOC103860767, LOC103860851, LOC103861336, LOC103861405, LOC103861580, LOC103862401, LOC103863118, LOC103863382,
LOC103863732, LOC103864490, LOC103865824, LOC103866925, LOC103867018, LOC103867108, LOC103867306, LOC103867344, LOC103867435, LOC103868374, LOC103868931, LOC103869649, LOC103870150, LOC103870244, LOC103870485, LOC103870501, LOC103870687, LOC103870702, LOC103870721, LOC103871832, LOC103872635, LOC103873794, LOC103874198, LOC103874499, TRNAP-AGG

Product: NAC transcription factor 25
